# RNA biosynthesis > RNA polymerase II-dependent transcription > transcription co-activation > MEDIATOR complex > tail module > component MED14

Organism: Asparagus officinalis
Source: MapMan bin assignment (PLAZA 5.0)

Genes assigned to this bin (1):
- evm.TU.AsparagusV1_10.1336.V1.1

Identifier: 15.3.4.4.3.4
Parent bin: RNA biosynthesis > RNA polymerase II-dependent transcription > transcription co-activation > MEDIATOR complex > tail module
